Bacterial secretion system - Fructilactobacillus fructivorans
KEGG pathway lfv03070
Organism: Fructilactobacillus fructivorans (Prokaryotes > Bacteria > Bacilli > Fructilactobacillus)
Projected from a reference pathway through KEGG orthologs, so not all of it need apply to this organism.
Class: Environmental Information Processing > Membrane transport

Gram-negative bacteria secrete a wide range of proteins whose functions include biogenesis of organelles, such as pilli and flagella, nutrient acquisition, virulence, and efflux of drugs and other toxins. Six distinct secretion systems have been shown to mediate protein export through the inner and outer membranes of Gram-negative bacteria. These pathways are highly conserved throughout the Gram-negative bacterial species. In Gram-positive bacteria, secreted proteins are commonly translocated across the single membrane by the Sec pathway or the two-arginine (Tat) pathway.

## Genes
* secE (LF543_05450): preprotein translocase subunit SecE [K03073]
* secG (LF543_05125): preprotein translocase subunit SecG [K03075]
* secY (LF543_01995): preprotein translocase subunit SecY [K03076]
* LF543_06860: accessory Sec system protein translocase subunit SecY2 [K03076]
* yajC (LF543_04640): preprotein translocase subunit YajC [K03210]
* yidC (LF543_02910): membrane protein insertase YidC [K03217]
* yidC (LF543_06945): membrane protein insertase YidC [K03217]
* secA (LF543_05260): preprotein translocase subunit SecA [K03070; EC 7.4.2.8]
* secA2 (LF543_06865): accessory Sec system translocase SecA2 [K03070; EC 7.4.2.8]
* ftsY (LF543_03165): signal recognition particle-docking protein FtsY [K03110]
* LF543_03175: signal recognition particle protein [K03106; EC 3.6.5.4]
